Fatty acid biosynthesis - Wallemia ichthyophaga
KEGG pathway wic00061
Organism: Wallemia ichthyophaga (Eukaryotes > Fungi > Basidiomycetes > Wallemiomycetes)
Genes are placed on KEGG's reference pathway by orthology. The organism may not use every step.
Class: Metabolism > Lipid metabolism

## Fatty acid biosynthesis, elongation (module M00083, complete in this genome)
Step 1: Acetyl-[acyl-carrier protein] + Malonyl-[acyl-carrier protein] => Acetoacetyl-[acp]. Acetyl-[acyl-carrier protein] + Malonyl-[acyl-carrier protein] <=> Acetoacetyl-[acp] + CO2 + Acyl-carrier protein (R04355, EC 2.3.1.86). Catalysed by fatty acid synthase subunit alpha, fungi type: J056_004245.
Step 2: Acetoacetyl-[acp] <=> (3R)-3-Hydroxybutanoyl-[acyl-carrier protein]. (3R)-3-Hydroxybutanoyl-[acyl-carrier protein] + NADP+ <=> Acetoacetyl-[acp] + NADPH + H+ (R04533, EC 2.3.1.86). Catalysed by fatty acid synthase subunit alpha, fungi type: J056_004245.
Step 3: (3R)-3-Hydroxybutanoyl-[acyl-carrier protein] <=> But-2-enoyl-[acyl-carrier protein]. Reaction R04428. No gene is listed for this step.
Step 4: But-2-enoyl-[acyl-carrier protein] <=> Butyryl-[acp]. Butyryl-[acp] + NADP+ <=> But-2-enoyl-[acyl-carrier protein] + NADPH + H+ (R04430, EC 1.3.1.-). Catalysed by mitochondrial enoyl-[acyl-carrier protein] reductase / trans-2-enoyl-CoA reductase: J056_001020.
Step 5: Butyryl-[acp] + Malonyl-[acyl-carrier protein] => 3-Oxohexanoyl-[acp]. Butyryl-[acp] + Malonyl-[acyl-carrier protein] <=> 3-Oxohexanoyl-[acp] + CO2 + Acyl-carrier protein (R04952, EC 2.3.1.86). Catalysed by fatty acid synthase subunit alpha, fungi type: J056_004245.
Step 6: 3-Oxohexanoyl-[acp] <=> (3R)-3-Hydroxyhexanoyl-[acyl-carrier protein]. (3R)-3-Hydroxyhexanoyl-[acyl-carrier protein] + NADP+ <=> 3-Oxohexanoyl-[acp] + NADPH + H+ (R04953, EC 2.3.1.86). Catalysed by fatty acid synthase subunit alpha, fungi type: J056_004245.
Step 7: (3R)-3-Hydroxyhexanoyl-[acyl-carrier protein] <=> trans-Hex-2-enoyl-[acp]. Reaction R04954. No gene is listed for this step.
Step 8: trans-Hex-2-enoyl-[acp] <=> Hexanoyl-[acp]. Hexanoyl-[acp] + NADP+ <=> trans-Hex-2-enoyl-[acp] + NADPH + H+ (R04956, EC 1.3.1.-). Catalysed by mitochondrial enoyl-[acyl-carrier protein] reductase / trans-2-enoyl-CoA reductase: J056_001020.
Step 9: Hexanoyl-[acp] + Malonyl-[acyl-carrier protein] => 3-Oxooctanoyl-[acp]. Hexanoyl-[acp] + Malonyl-[acyl-carrier protein] <=> 3-Oxooctanoyl-[acp] + CO2 + Acyl-carrier protein (R04957, EC 2.3.1.86). Catalysed by fatty acid synthase subunit alpha, fungi type: J056_004245.
Step 10: 3-Oxooctanoyl-[acp] <=> (3R)-3-Hydroxyoctanoyl-[acyl-carrier protein]. (3R)-3-Hydroxyoctanoyl-[acyl-carrier protein] + NADP+ <=> 3-Oxooctanoyl-[acp] + NADPH + H+ (R04536, EC 2.3.1.86). Catalysed by fatty acid synthase subunit alpha, fungi type: J056_004245.
Step 11: (3R)-3-Hydroxyoctanoyl-[acyl-carrier protein] <=> trans-Oct-2-enoyl-[acp]. Reaction R04537. No gene is listed for this step.
Step 12: trans-Oct-2-enoyl-[acp] <=> Octanoyl-[acp]. Octanoyl-[acp] + NADP+ <=> trans-Oct-2-enoyl-[acp] + NADPH + H+ (R04959, EC 1.3.1.-). Catalysed by mitochondrial enoyl-[acyl-carrier protein] reductase / trans-2-enoyl-CoA reductase: J056_001020.
Step 13: Octanoyl-[acp] + Malonyl-[acyl-carrier protein] => 3-Oxodecanoyl-[acp]. Octanoyl-[acp] + Malonyl-[acyl-carrier protein] <=> 3-Oxodecanoyl-[acp] + CO2 + Acyl-carrier protein (R04960, EC 2.3.1.86). Catalysed by fatty acid synthase subunit alpha, fungi type: J056_004245.
Step 14: 3-Oxodecanoyl-[acp] <=> (3R)-3-Hydroxydecanoyl-[acyl-carrier protein]. (3R)-3-Hydroxydecanoyl-[acyl-carrier protein] + NADP+ <=> 3-Oxodecanoyl-[acp] + NADPH (R04534, EC 2.3.1.86). Catalysed by fatty acid synthase subunit alpha, fungi type: J056_004245.
Step 15: (3R)-3-Hydroxydecanoyl-[acyl-carrier protein] <=> trans-Dec-2-enoyl-[acp]. Reaction R04535. No gene is listed for this step.
Step 16: trans-Dec-2-enoyl-[acp] <=> Decanoyl-[acp]. Decanoyl-[acp] + NADP+ <=> trans-Dec-2-enoyl-[acp] + NADPH + H+ (R04962, EC 1.3.1.-). Catalysed by mitochondrial enoyl-[acyl-carrier protein] reductase / trans-2-enoyl-CoA reductase: J056_001020.
Step 17: Decanoyl-[acp] + Malonyl-[acyl-carrier protein] => 3-Oxododecanoyl-[acp]. Decanoyl-[acp] + Malonyl-[acyl-carrier protein] <=> 3-Oxododecanoyl-[acp] + CO2 + Acyl-carrier protein (R04963, EC 2.3.1.86). Catalysed by fatty acid synthase subunit alpha, fungi type: J056_004245.
Step 18: 3-Oxododecanoyl-[acp] <=> (3R)-3-Hydroxydodecanoyl-[acyl-carrier protein]. (3R)-3-Hydroxydodecanoyl-[acyl-carrier protein] + NADP+ <=> 3-Oxododecanoyl-[acp] + NADPH + H+ (R04964, EC 2.3.1.86). Catalysed by fatty acid synthase subunit alpha, fungi type: J056_004245.
Step 19: (3R)-3-Hydroxydodecanoyl-[acyl-carrier protein] <=> trans-Dodec-2-enoyl-[acp]. Reaction R04965. No gene is listed for this step.
Step 20: trans-Dodec-2-enoyl-[acp] <=> Dodecanoyl-[acyl-carrier protein]. Dodecanoyl-[acyl-carrier protein] + NADP+ <=> trans-Dodec-2-enoyl-[acp] + NADPH + H+ (R04725, EC 1.3.1.-). Catalysed by mitochondrial enoyl-[acyl-carrier protein] reductase / trans-2-enoyl-CoA reductase: J056_001020.
Step 21: Dodecanoyl-[acyl-carrier protein] + Malonyl-[acyl-carrier protein] => 3-Oxotetradecanoyl-[acp]. Dodecanoyl-[acyl-carrier protein] + Malonyl-[acyl-carrier protein] <=> 3-Oxotetradecanoyl-[acp] + CO2 + Acyl-carrier protein (R04726, EC 2.3.1.86). Catalysed by fatty acid synthase subunit alpha, fungi type: J056_004245.
Step 22: 3-Oxotetradecanoyl-[acp] <=> (3R)-3-Hydroxytetradecanoyl-[acyl-carrier protein]. (3R)-3-Hydroxytetradecanoyl-[acyl-carrier protein] + NADP+ <=> 3-Oxotetradecanoyl-[acp] + NADPH + H+ (R04566, EC 2.3.1.86). Catalysed by fatty acid synthase subunit alpha, fungi type: J056_004245.
Step 23: (3R)-3-Hydroxytetradecanoyl-[acyl-carrier protein] <=> trans-Tetradec-2-enoyl-[acp]. Reaction R04568. No gene is listed for this step.
Step 24: trans-Tetradec-2-enoyl-[acp] <=> Tetradecanoyl-[acp]. Tetradecanoyl-[acp] + NADP+ <=> trans-Tetradec-2-enoyl-[acp] + NADPH + H+ (R04967, EC 1.3.1.-). Catalysed by mitochondrial enoyl-[acyl-carrier protein] reductase / trans-2-enoyl-CoA reductase: J056_001020.
Step 25: Tetradecanoyl-[acp] + Malonyl-[acyl-carrier protein] => 3-Oxohexadecanoyl-[acp]. Tetradecanoyl-[acp] + Malonyl-[acyl-carrier protein] <=> 3-Oxohexadecanoyl-[acp] + CO2 + Acyl-carrier protein (R04968, EC 2.3.1.86). Catalysed by fatty acid synthase subunit alpha, fungi type: J056_004245.
Step 26: 3-Oxohexadecanoyl-[acp] <=> (3R)-3-Hydroxypalmitoyl-[acyl-carrier protein]. (3R)-3-Hydroxypalmitoyl-[acyl-carrier protein] + NADP+ <=> 3-Oxohexadecanoyl-[acp] + NADPH + H+ (R04543, EC 2.3.1.86). Catalysed by fatty acid synthase subunit alpha, fungi type: J056_004245.
Step 27: (3R)-3-Hydroxypalmitoyl-[acyl-carrier protein] <=> trans-Hexadec-2-enoyl-[acp]. Reaction R04544. No gene is listed for this step.
Step 28: trans-Hexadec-2-enoyl-[acp] <=> Hexadecanoyl-[acp]. Hexadecanoyl-[acp] + NADP+ <=> trans-Hexadec-2-enoyl-[acp] + NADPH + H+ (R04970, EC 1.3.1.-). Catalysed by mitochondrial enoyl-[acyl-carrier protein] reductase / trans-2-enoyl-CoA reductase: J056_001020.

## Further reactions
* Acetyl-CoA <=> Malonyl-CoA. ATP + Acetyl-CoA + HCO3- <=> ADP + Orthophosphate + Malonyl-CoA (R00742, EC 6.4.1.2). Catalysed by acetyl-CoA carboxylase / biotin carboxylase 1: J056_004576.
* Hexadecanoic acid => Palmitoyl-CoA. ATP + Hexadecanoic acid + CoA <=> AMP + Palmitoyl-CoA + Diphosphate (R01280, EC 6.2.1.3). Catalysed by long-chain-fatty-acid---CoA ligase: J056_001464.
* trans-2,3-Dehydroacyl-[acyl-carrier protein] <=> Acyl-[acyl-carrier protein]. Acyl-[acyl-carrier protein] + NADP+ <=> trans-2,3-Dehydroacyl-[acyl-carrier protein] + NADPH + H+ (R01404, EC 1.3.1.-). Catalysed by mitochondrial enoyl-[acyl-carrier protein] reductase / trans-2-enoyl-CoA reductase: J056_001020.
* Long-chain fatty acid => Long-chain acyl-CoA. ATP + Long-chain fatty acid + CoA <=> AMP + Diphosphate + Long-chain acyl-CoA (R00390, EC 6.2.1.3). Catalysed by long-chain-fatty-acid---CoA ligase: J056_001464.
* Malonyl-CoA + Acetyl-CoA => Long-chain acyl-CoA. Acetyl-CoA + n Malonyl-CoA + 2n NADPH + 4n H+ <=> Long-chain acyl-CoA + n CoA + n CO2 + 2n NADP+ + n H2O (R05190, EC 2.3.1.86). Catalysed by fatty acid synthase subunit alpha, fungi type: J056_004245.

## Other genes on the map
* J056_001487: hypothetical protein [K03955]

## Modules complete in this genome
* beta-Oxidation, acyl-CoA synthesis (M00086)
* Fatty acid biosynthesis, elongation (M00083)
